One subsystem of EMBL GEMs Skermania piniformis NBRC 15059, a genome-scale metabolic model of Skermania piniformis NBRC 15059: 3 reactions and 2 genes.
The model file names no subsystems; reactions are grouped by the subsystem or pathway that their identifiers have in BiGG, VMH, KEGG or MetaCyc, so a group may be only a fragment of its pathway.

- H2O + Acetamide → Acetate + Ammonium in the cytosol. Amidase (EC 3.5.1.4), encoded by WP_066469022.1.
- Choline + NAD+ → Betaine aldehyde + H+ + NADH in the cytosol. Choline dehydrogenase (EC 1.1.1.1), encoded by WP_066471365.1.
- H+ + Ammonium hydroxide ⇌ H2O + Ammonium in the cytosol. NH4OH dissociation, no gene assigned.

Genes: WP_066469022.1, WP_066471365.1

Subsystem: Other Amino Acid Metabolism